Organism: Penicillium rubens Wisconsin 54-1255. Proteins placed by automatic annotation (unreviewed entries).

Sub-pathway: alpha-D-mannose 1-phosphate from D-fructose 6-phosphate
Step 1 of 2: mannose-6-phosphate isomerase (EC 5.3.1.8). Genes: Pc13g08170 (B6H4A4), Pc13g12020 (B6H503)
  D-mannose 6-phosphate = D-fructose 6-phosphate [RHEA:12356]
Step 2 of 2: phosphomannomutase (EC 5.4.2.8). Genes: Pc14g01430 (B6H5X1)
  alpha-D-mannose 1-phosphate = D-mannose 6-phosphate [RHEA:11140]

Sub-pathway: GDP-alpha-D-mannose from alpha-D-mannose 1-phosphate (GTP route)
Step 1 of 1: mannose-1-phosphate guanylyltransferase (EC 2.7.7.13). Genes: Pc22g06040 (B6HVJ2)
  alpha-D-mannose 1-phosphate + GTP + H(+) = GDP-alpha-D-mannose + diphosphate [RHEA:15229]

Pathway: GDP-alpha-D-mannose biosynthesis (nucleotide-sugar biosynthesis) in Penicillium rubens Wisconsin 54-1255.
